Atrazine degradation in Aquabacterium soli

Class: Xenobiotic degradation. Proteins placed by automatic annotation (unreviewed entries).

Sub-pathway: biuret from cyanurate
Step 1 of 1: cyanuric acid amidohydrolase (EC 3.5.2.15). Genes: EIP75_12725 (A0A3R8T1H5)
  cyanurate + H2O = 1-carboxybiuret + H(+) [RHEA:70363]
